# Naphthalene degradation - Haloferax mediterranei
KEGG pathway hme00626
Organism: Haloferax mediterranei (Prokaryotes > Archaea > Methanobacteriota > Haloferax)
Genes are placed on KEGG's reference pathway by orthology. The organism may not use every step.
Class: Metabolism > Xenobiotics biodegradation and metabolism

[Reactions]
1-Hydroxymethylnaphthalene => 1-Naphthaldehyde. 1-Hydroxymethylnaphthalene + NAD+ <=> 1-Naphthaldehyde + NADH + H+ (R06917, EC 1.1.1.1). Catalysed by alcohol dehydrogenase: adh (HFX_4022).
(2-Naphthyl)methanol => 2-Naphthaldehyde. (2-Naphthyl)methanol + NAD+ <=> 2-Naphthaldehyde + NADH + H+ (R06927, EC 1.1.1.1). Catalysed by alcohol dehydrogenase: adh.
